L-arginine biosynthesis in Dietzia lutea

Class: Amino-acid biosynthesis. Proteins placed by automatic annotation (unreviewed entries).

Sub-pathway: N(2)-acetyl-L-ornithine from L-glutamate
Step 1 of 4: amino-acid N-acetyltransferase (EC 2.3.1.1); glutamate N-acetyltransferase (EC 2.3.1.35). Genes: argJ (A6035_14930, A0A2S1RAE3)
  L-glutamate + acetyl-CoA = N-acetyl-L-glutamate + CoA + H(+) [RHEA:24292]
  N(2)-acetyl-L-ornithine + L-glutamate = N-acetyl-L-glutamate + L-ornithine [RHEA:15349]
Step 2 of 4: acetylglutamate kinase (EC 2.7.2.8). Genes: argB (A6035_07075, A0A2S1R6U9)
  N-acetyl-L-glutamate + ATP = N-acetyl-L-glutamyl 5-phosphate + ADP [RHEA:14629]
Step 3 of 4: N-acetyl-gamma-glutamyl-phosphate reductase (EC 1.2.1.38). Genes: argC (A6035_07065, A0A2S1R6R3)
  N-acetyl-L-glutamate 5-semialdehyde + phosphate + NADP(+) = N-acetyl-L-glutamyl 5-phosphate + NADPH + H(+) [RHEA:21588]
Step 4 of 4: acetylornithine transaminase (EC 2.6.1.11). Genes: argD (A6035_07080, A0A2S1RC21)
  N(2)-acetyl-L-ornithine + 2-oxoglutarate = N-acetyl-L-glutamate 5-semialdehyde + L-glutamate [RHEA:18049]

Sub-pathway: carbamoyl phosphate from bicarbonate
Step 1 of 1: carbamoyl-phosphate synthase (glutamine-hydrolyzing) (EC 6.3.5.5). Genes: carA (A6035_08225, A0A2S1R7B9)
  hydrogencarbonate + L-glutamine + 2 ATP + H2O = carbamoyl phosphate + L-glutamate + 2 ADP + phosphate + 2 H(+) [RHEA:18633]
  L-glutamine + H2O = L-glutamate + NH4(+) [RHEA:15889]
Step 1 of 1: carbamoyl-phosphate synthase (glutamine-hydrolyzing) (EC 6.3.5.5); carbamoyl-phosphate synthase (ammonia) (EC 6.3.4.16). Genes: carB (A6035_08220, A0A2S1R7C3)
  hydrogencarbonate + L-glutamine + 2 ATP + H2O = carbamoyl phosphate + L-glutamate + 2 ADP + phosphate + 2 H(+) [RHEA:18633]
  hydrogencarbonate + NH4(+) + 2 ATP = carbamoyl phosphate + 2 ADP + phosphate + 2 H(+) [RHEA:18029]

Sub-pathway: L-arginine from L-ornithine and carbamoyl phosphate
Step 2 of 3: argininosuccinate synthase (EC 6.3.4.5). Genes: argG (A6035_07095, A0A2S1R6P8)
  L-citrulline + L-aspartate + ATP = 2-(N(omega)-L-arginino)succinate + AMP + diphosphate + H(+) [RHEA:10932]
Step 3 of 3: argininosuccinate lyase (EC 4.3.2.1). Genes: argH (A6035_07100, A0A2S1R6Q2)
  2-(N(omega)-L-arginino)succinate = fumarate + L-arginine [RHEA:24020]

Not placed at a step:
Other members. Genes: argR (A6035_07090, A0A2S1RC25)
